Histidine metabolism in Sordaria macrospora (strain ATCC MYA-333 / DSM 997 / K(L3346) / K-hell)
Subsystem of Path2Models BMID000000141434, a genome-scale metabolic model of Sordaria macrospora (strain ATCC MYA-333 / DSM 997 / K(L3346) / K-hell). It holds 12 reactions and 9 genes.
The model assigns no subsystems; reactions are grouped by the KEGG pathway of their KEGG reaction, so a group may be only a fragment of its pathway. Arrows are two-way because the pipeline did not curate directions.

1. 1-(5-phospho-D-ribosyl)-ATP:diphosphate phospho-alpha-D-ribosyl-transferase (MNXR55088_i), EC 2.4.2.17
   ATP + 5-phosphoribosyl diphosphate <=> diphosphate(3-) + 1-(5-phospho-D-ribosyl)-ATP  (intracellular)
   Genes: SMAC_02770
   KEGG R01071

2. Phosphoribosyl-ATP pyrophosphohydrolase (MNXR4426_i), EC 3.6.1.31
   H(+) + diphosphate(3-) + 1-(5-phosphoribosyl)-5'-AMP <=> 1-(5-phospho-D-ribosyl)-ATP + H2O  (intracellular)
   Genes: SMAC_02870
   KEGG R04035

3. 5-Amino-2-oxopentanoate:2-oxoglutarate aminotransferase (MNXR31722_i), EC 2.6.1.9
   3-(imidazol-4-yl)-2-oxopropyl phosphate(2-) + L-glutamate <=> L-histidinol phosphate(1-) + 2-oxoglutarate  (intracellular)
   Genes: SMAC_00990
   KEGG R03243

4. L-Histidinol-phosphate phosphohydrolase (MNXR2969_i), EC 3.1.3.15
   L-histidinol(1+) + phosphate <=> L-histidinol phosphate(1-) + H2O  (intracellular)
   Genes: SMAC_00763
   KEGG R03013

5. D-erythro-1-(Imidazol-4-yl)glycerol 3-phosphate hydro-lyase (MNXR3090_i), EC 4.2.1.19
   3-(imidazol-4-yl)-2-oxopropyl phosphate(2-) + H2O <=> D-erythro-1-(imidazol-4-yl)glycerol 3-phosphate(2-)  (intracellular)
   Genes: SMAC_03994
   KEGG R03457

6. R04558 (MNXR31741_i), EC 2.4.2.-, 4.1.3.-
   H(+) + D-erythro-1-(imidazol-4-yl)glycerol 3-phosphate(2-) + 5-amino-1-(5-phospho-D-ribosyl)imidazole-4-carboxamide(2-) + L-glutamate <=> 5-[(5-phospho-1-deoxy-D-ribulos-1-ylimino)methylamino]-1-(5-phospho-D-ribosyl)imidazole-4-carboxamide + L-glutamine zwitterion  (intracellular)
   Genes: SMAC_06935
   KEGG R04558

7. N-(5'-Phospho-D-ribosylformimino)-5-amino-1- (5''-phospho-D-ribosyl)-4-imidazolecarboxamide ketol-isomerase (MNXR4439_i), EC 5.3.1.16
   1-(5-phospho-D-ribosyl)-5-[(5-phospho-D-ribosylamino)methylideneamino]imidazole-4-carboxamide(4-) <=> 5-[(5-phospho-1-deoxy-D-ribulos-1-ylimino)methylamino]-1-(5-phospho-D-ribosyl)imidazole-4-carboxamide  (intracellular)
   Genes: SMAC_02273
   KEGG R04640

8. 1-(5-phospho-D-ribosyl)-AMP 1,6-hydrolase (MNXR4424_i), EC 3.5.4.19
   1-(5-phospho-D-ribosyl)-5-[(5-phospho-D-ribosylamino)methylideneamino]imidazole-4-carboxamide(4-) <=> 1-(5-phosphoribosyl)-5'-AMP + H2O  (intracellular)
   Genes: SMAC_02870
   KEGG R04037

9. L-histidine carboxy-lyase (histamine-forming) (MNXR2964_i), EC 4.1.1.22, 4.1.1.28
   H(+) + L-histidine zwitterion <=> CO(2) + histaminium  (intracellular)
   Genes: SMAC_00940
   KEGG R01167

10. Imidazole acetaldehyde:NAD+ oxidoreductase (MNXR3098_i), EC 1.2.1.3
   2 H(+) + NADH(2-) + imidazole-4-acetate <=> imidazole-4-acetaldehyde + H2O + NAD(+)  (intracellular)
   Genes: SMAC_08869
   KEGG R04065

11. L-histidinal:NAD+ oxidoreductase (MNXR59227_i), EC 1.1.1.23
   H2O + L-histidinal + NAD(+) <=> 2 H(+) + NADH(2-) + L-histidine zwitterion  (intracellular)
   Genes: SMAC_02870
   KEGG R01163

12. L-Histidinol:NAD+ oxidoreductase (MNXR58251_i), EC 1.1.1.23
   H(+) + NADH(2-) + L-histidinal <=> L-histidinol(1+) + NAD(+)  (intracellular)
   Genes: SMAC_02870
   KEGG R03012